Photobacterium_phosphoreum_MAG_03__testmultiplegenomes_RAST_fbamodel_SEED_model (TheMEMOLab/SalmonMicrobialGenomeAtlas_SMGA): Biotin metabolism
Organism: Photobacterium phosphoreum
7 reactions and 9 genes.
The model file names no subsystems; reactions are grouped by the subsystem or pathway that their identifiers have in BiGG, VMH, KEGG or MetaCyc, so a group may be only a fragment of its pathway.

reaction | equation | compartment | EC | gene rule | PMID
Biotin sulfoxide reductase | NADPH + H+ + d-biotin d-sulfoxide -> H2O + NADP + BIOT | cytosol_0 | - | Photobacterium_phosphoreum_MAG_03__testmultiplegenomes.RAST.CDS.997 or Photobacterium_phosphoreum_MAG_03__testmultiplegenomes.RAST.CDS.333 or Photobacterium_phosphoreum_MAG_03__testmultiplegenomes.RAST.CDS.2038 | -
Biotin:CoA ligase (AMP-forming) | ATP + BIOT -> PPi + Biotinyl-5-AMP | cytosol_0 | 6.2.1.11, 6.3.4.10, 6.3.4.11 | Photobacterium_phosphoreum_MAG_03__testmultiplegenomes.RAST.CDS.966 or Photobacterium_phosphoreum_MAG_03__testmultiplegenomes.RAST.CDS.697 | -
Biotinyl-5'-AMP:apo-[carboxylase] ligase (AMP-forming) | Biotinyl-5-AMP + Apo-[carboxylase] <-> AMP + H+ + Holo-[carboxylase] | cytosol_0 | 6.3.4.10, 6.3.4.11, 6.3.4.15 | Photobacterium_phosphoreum_MAG_03__testmultiplegenomes.RAST.CDS.966 or Photobacterium_phosphoreum_MAG_03__testmultiplegenomes.RAST.CDS.697 | -
6 Carboxyhexanoyl CoA L alanine C carboxyhexanoyltransferase decarboxylating | L-Alanine + H+ + Pimeloyl-CoA -> CoA + CO2 + 8-Amino-7-oxononanoate | cytosol_0 | 2.3.1.47 | Photobacterium_phosphoreum_MAG_03__testmultiplegenomes.RAST.CDS.3675 | -
S-Adenosyl-L-methionine:8-amino-7-oxononanoate aminotransferase | S-Adenosyl-L-methionine + 8-Amino-7-oxononanoate <-> 7-8-Diaminononanoate + S-Adenosyl-4-methylthio-2-oxobutanoate | cytosol_0 | 2.6.1.62 | Photobacterium_phosphoreum_MAG_03__testmultiplegenomes.RAST.CDS.3673 | -
7,8-Diaminononanoate:carbon-dioxide cyclo-ligase | ATP + CO2 + 7-8-Diaminononanoate -> ADP + Phosphate + 3 H+ + Dethiobiotin | cytosol_0 | 6.3.3.3 | Photobacterium_phosphoreum_MAG_03__testmultiplegenomes.RAST.CDS.3677 | -
pimelyl acyl carrier protein methyl ester hydrolase | H2O + O-[S-(6-methoxycarbonylhexanoyl)pantetheine-4'-phosphoryl]-L-serine(1-) residue <-> Methanol + 7-Hydroxy-7-oxoheptanoyl-[acyl-carrier protein] | cytosol_0 | 3.1.1.85 | Photobacterium_phosphoreum_MAG_03__testmultiplegenomes.RAST.CDS.4906 | -